Fatty acid biosynthesis in Senegalimassilia faecalis
Subsystem of 2509433.3 (emmamglass/ProbioticsAndWomensHealth), a genome-scale metabolic model of Senegalimassilia faecalis. It holds 33 reactions and 12 genes.
The model file names no subsystems; reactions are grouped by the subsystem or pathway that their identifiers have in BiGG, VMH, KEGG or MetaCyc, so a group may be only a fragment of its pathway.
Gene identifiers with a prefix, such as cbac:JI75_06970, appear to be sequence matches in KEGG and can belong to other species.

1. ACCOACr, EC 6.4.1.2
   H2CO3 + ATP + Acetyl-CoA => Malonyl-CoA + ADP + Phosphate + H+  (cytosol)
   Genes: cbac:JI75_06970 or eyy:EGYY_05880 or cbac:JI75_06975 or lfr:LC40_0226

2. FabD, EC 2.3.1.39, 2.3.1.85, 2.3.1.86
   H+ + Malonyl-CoA + ACP <=> CoA + Malonyl-acyl-carrierprotein-  (cytosol)
   Genes: ele:Elen_1988

3. 3-oxo-hexanoyl-[acyl-carrier protein] synthase, EC 2.3.1.179, 2.3.1.180, 2.3.1.41
   Malonyl-acyl-carrierprotein- + Butyryl-ACP <=> ACP + CO2 + 3-Oxohexanoyl-[acp]  (cytosol)
   Genes: ele:Elen_1986

4. 3-Hydroxyhexanoyl-[Acyl-Carrier Protein] Reductase, EC 1.1.1.100, 2.3.1.85, 2.3.1.86
   D-3-Hydroxyhexanoyl-[acp] + NADP <=> 3-Oxohexanoyl-[acp] + NADPH  (cytosol)
   Genes: arp:NIES39_J04170 or eyy:EGYY_15750 or ele:Elen_1987

5. 3-oxoacyl-[acyl-carrier-protein] synthase, EC 2.3.1.179, 2.3.1.180, 2.3.1.41
   Myristoyl-ACP + Malonyl-acyl-carrierprotein- <=> CO2 + 3-oxohexadecanoyl-acp + ACP  (cytosol)
   Genes: ele:Elen_1986

6. (3R)-3-Hydroxypalmitoyl-[acyl-carrier-protein]:NADP+ oxidoreductase, EC 1.1.1.100, 2.3.1.85, 2.3.1.86
   R-3-hydroxypalmitoyl-acyl-carrierprotein- + NADP + 2 H+ <=> 3-oxohexadecanoyl-acp + NADPH  (cytosol)
   Genes: arp:NIES39_J04170 or eyy:EGYY_15750 or ele:Elen_1987

7. 3-oxo-decanoyl-[acyl-carrier protein] synthase, EC 2.3.1.179, 2.3.1.180, 2.3.1.41
   Octanoyl-ACP + Malonyl-acyl-carrierprotein- <=> CO2 + 3-oxodecanoyl-acp + ACP  (cytosol)
   Genes: ele:Elen_1986

8. (3R)-3-Hydroxydecanoyl-[acyl-carrier-protein]:NADP+ oxidoreductase, EC 1.1.1.100, 2.3.1.85, 2.3.1.86
   (R)-3-Hydroxydecanoyl-[acyl-carrier protein] + NADP <=> 3-oxodecanoyl-acp + NADPH + H+  (cytosol)
   Genes: arp:NIES39_J04170 or eyy:EGYY_15750 or ele:Elen_1987

9. Beta-Ketoacyl-Acp Synthetase, EC 2.3.1.179, 2.3.1.180, 2.3.1.41
   Dodecanoyl-ACP + Malonyl-acyl-carrierprotein- <=> CO2 + 3-oxotetradecanoyl-acp + ACP  (cytosol)
   Genes: ele:Elen_1986

10. 3-Oxo-Meristoyl-[Acyl-Carrier Protein] Reductase, EC 1.1.1.100, 2.3.1.85, 2.3.1.86
   HMA + NADP <=> 3-oxotetradecanoyl-acp + NADPH  (cytosol)
   Genes: arp:NIES39_J04170 or eyy:EGYY_15750 or ele:Elen_1987

11. 3-oxo-octanoyl-[acyl-carrier protein] synthase, EC 2.3.1.179, 2.3.1.180, 2.3.1.41
   H+ + Hexanoyl-ACP + Malonyl-acyl-carrierprotein- <=> CO2 + 3-oxooctanoyl-acp + ACP  (cytosol)
   Genes: ele:Elen_1986

12. (3R)-3-Hydroxyoctanoyl-[acyl-carrier-protein]:NADP+ oxidoreductase, EC 1.1.1.100, 2.3.1.85, 2.3.1.86
   (R)-3-Hydroxyoctanoyl-[acyl-carrier protein] + NADP <=> 3-oxooctanoyl-acp + NADPH + H+  (cytosol)
   Genes: arp:NIES39_J04170 or eyy:EGYY_15750 or ele:Elen_1987

13. Acetoacetyl-[Acyl-Carrier Protein] Synthase, EC 2.3.1.179, 2.3.1.180, 2.3.1.41
   Acetyl-ACP + Malonyl-acyl-carrierprotein- <=> CO2 + Acetoacetyl-ACP + ACP  (cytosol)
   Genes: ele:Elen_1986

14. (3R)-3-Hydroxybutanoyl-[acyl-carrier protein]:NADP+ oxidoreductase, EC 1.1.1.100, 2.3.1.85, 2.3.1.86
   (R)-3-Hydroxybutanoyl-[acyl-carrier protein] + NADP <=> Acetoacetyl-ACP + NADPH  (cytosol)
   Genes: arp:NIES39_J04170 or eyy:EGYY_15750 or ele:Elen_1987

15. 3-oxo-dodecanoyl-[acyl-carrier protein] synthase, EC 2.3.1.179, 2.3.1.180, 2.3.1.41
   Decanoyl-ACP + Malonyl-acyl-carrierprotein- <=> CO2 + 3-oxododecanoyl-acp + ACP  (cytosol)
   Genes: ele:Elen_1986

16. 3-Oxo-Dodecanoyl-[Acyl-Carrier Protein] Reductase, EC 1.1.1.100, 2.3.1.85, 2.3.1.86
   D-3-Hydroxydodecanoyl-[acp] + NADP <=> 3-oxododecanoyl-acp + NADPH  (cytosol)
   Genes: arp:NIES39_J04170 or eyy:EGYY_15750 or ele:Elen_1987

17. 3-Oxoacyl-[Acyl-Carrier-Protein] Synthase Homolog, EC 2.3.1.-, 2.3.1.179, 2.3.1.41
   H+ + hexadecanoyl-acp + Malonyl-acyl-carrierprotein- <=> 3-Oxostearoyl-[acp] + CO2 + ACP  (cytosol)
   Genes: ele:Elen_1986

18. [Acyl-Carrier-Protein] Acetyltransferase
   CoA + H+ + hexadecanoyl-acp <=> Palmitoyl-CoA + ACP  (cytosol)

19. Acyl-Coenzyme A Ligase, EC 6.2.1.3
   Palmitate + ATP + CoA => Palmitoyl-CoA + PPi + AMP + H+  (cytosol)
   Genes: eyy:EGYY_03190

20. 2enoyl-acp reductase (c4:0), EC 1.3.1.9, 2.3.1.86
   Butyryl-ACP + NAD <=> But-2-enoyl-[acyl-carrier protein] + NADH + 2 H+  (cytosol)
   Genes: ele:Elen_1989

21. Crotonoyl-[Acyl-Carrier-Protein] Hydratase, EC 4.2.1.58
   (R)-3-Hydroxybutanoyl-[acyl-carrier protein] <=> H2O + But-2-enoyl-[acyl-carrier protein]  (cytosol)
   Genes: eyy:EGYY_19580

22. C-acyltransferase(decarboxylating, oxoacyl- and enoyl-reducing), EC 1.3.1.9, 2.3.1.86
   Myristoyl-ACP + NAD <=> (2E)-Tetradecenoyl-[acp] + NADH + 2 H+  (cytosol)
   Genes: ele:Elen_1989

23. Fatty-Acid Synthase, EC 2.3.1.85, 2.3.1.86, 4.2.1.59
   HMA <=> H2O + (2E)-Tetradecenoyl-[acp]  (cytosol)
   Genes: eyy:EGYY_19580

24. Trans Dodec-2-Enoyl-[Acp] Reductase, EC 1.3.1.9, 2.3.1.86
   Dodecanoyl-ACP + NAD <=> (2E)-Dodecenoyl-[acp] + NADH + 2 H+  (cytosol)
   Genes: ele:Elen_1989

25. Fatty-Acid Synthase, EC 2.3.1.85, 2.3.1.86, 4.2.1.58
   D-3-Hydroxydodecanoyl-[acp] <=> H2O + (2E)-Dodecenoyl-[acp]  (cytosol)
   Genes: eyy:EGYY_19580

26. 2enoyl-acp reductase (c16:0), EC 1.3.1.9, 2.3.1.86
   hexadecanoyl-acp + NAD <=> (2E)-Hexadecenoyl-[acp] + NADH + H+  (cytosol)
   Genes: ele:Elen_1989

27. Fatty-Acid Synthase, EC 2.3.1.85, 2.3.1.86, 4.2.1.61
   2 H+ + R-3-hydroxypalmitoyl-acyl-carrierprotein- <=> H2O + (2E)-Hexadecenoyl-[acp]  (cytosol)
   Genes: eyy:EGYY_19580

28. Trans Oct-2-Enoyl-[Acp] Reductase, EC 1.3.1.9, 2.3.1.86
   Octanoyl-ACP + NAD <=> (2E)-Octenoyl-[acp] + NADH + H+  (cytosol)
   Genes: ele:Elen_1989

29. Fatty-Acid Synthase, EC 2.3.1.85, 2.3.1.86, 4.2.1.58
   (R)-3-Hydroxyoctanoyl-[acyl-carrier protein] <=> H2O + (2E)-Octenoyl-[acp]  (cytosol)
   Genes: eyy:EGYY_19580

30. 2enoyl-acp reductase (c10:0), EC 1.3.1.9, 2.3.1.86
   Decanoyl-ACP + NAD <=> (2E)-Decenoyl-[acp] + NADH + 2 H+  (cytosol)
   Genes: ele:Elen_1989

31. Fatty-Acid Synthase, EC 2.3.1.85, 2.3.1.86, 4.2.1.58
   (R)-3-Hydroxydecanoyl-[acyl-carrier protein] <=> H2O + H+ + (2E)-Decenoyl-[acp]  (cytosol)
   Genes: eyy:EGYY_19580

32. Trans Hex-2-Enoyl-[Acp]-Reductase, EC 1.3.1.9, 2.3.1.86
   Hexanoyl-ACP + NAD <=> (2E)-Hexenoyl-[acp] + NADH + H+  (cytosol)
   Genes: ele:Elen_1989

33. Fatty-Acid Synthase, EC 2.3.1.85, 2.3.1.86, 4.2.1.58
   D-3-Hydroxyhexanoyl-[acp] <=> H2O + (2E)-Hexenoyl-[acp]  (cytosol)
   Genes: eyy:EGYY_19580

Genes: cbac:JI75_06970, eyy:EGYY_05880, cbac:JI75_06975, lfr:LC40_0226, arp:NIES39_J04170, eyy:EGYY_15750, ele:Elen_1987, eyy:EGYY_03190, ele:Elen_1989, ele:Elen_1986, ele:Elen_1988, eyy:EGYY_19580